Myo-inositol degradation into D-glucuronate in Neurospora crassa OR74A

Class: Polyol metabolism. Proteins placed by automatic annotation (unreviewed entries).

Sub-pathway: D-glucuronate from myo-inositol
Step 1 of 1: inositol oxygenase (EC 1.13.99.1). Genes: NCU08856 (Q1K733)
  myo-inositol + O2 = D-glucuronate + H2O + H(+) [RHEA:23696]
